Urate degradation in Paenirhodobacter enshiensis

Class: Purine metabolism. Proteins placed by automatic annotation (unreviewed entries).

Other members. Genes: CG50_01670 (A0A086XWR4)
